Organism: Boechera stricta
Source: BstrictaCyc enzyme list, placed on PMN pathways by enzyme name (computationally predicted pathway/genome database)

Steps:
1. fumarate + H2O <=> (S)-malate (EC 4.2.1.2)
   enzyme: fumarase C, encoded by Bostr.15774s0238, Bostr.15774s0237, Bostr.15774s0236, Bostr.25993s0005
   follows step 13
2. a 2,3,4-saturated fatty acid + coenzyme A + ATP => a 2,3,4-saturated fatty acyl CoA + diphosphate + AMP (EC 6.2.1)
   no enzyme is linked to this step in the database
3. a 2,3,4-saturated fatty acyl CoA + dioxygen => a (2E)-2-enoyl-CoA + hydrogen peroxide (EC 1.3.3.6)
   enzyme: acyl-CoA oxidase, encoded by Bostr.30275s0135, Bostr.0568s0281, Bostr.0568s0448, Bostr.25219s0325, Bostr.25219s0328, Bostr.6864s0064
4. a (2E)-2-enoyl-CoA + H2O <=> a 2,3,4-saturated (3S)-3-hydroxyacyl-CoA (EC 4.2.1.17)
   enzyme: enoyl-CoA hydratase, encoded by Bostr.7867s0741, Bostr.22252s0351, Bostr.30275s0141
5. a 2,3,4-saturated (3S)-3-hydroxyacyl-CoA + NAD+ <=> a 2,3,4-saturated 3-oxoacyl-CoA + NADH + H+ (EC 1.1.1.35)
   enzyme: 3-hydroxyacyl-CoA dehydrogenase, encoded by Bostr.7867s0741, Bostr.22252s0351, Bostr.28625s0191
6. a 2,3,4-saturated 3-oxoacyl-CoA + coenzyme A => a 2,3,4-saturated fatty acyl CoA + acetyl-CoA (EC 2.3.1.16)
   enzyme: Acetyl-CoA C-acyltransferase, encoded by Bostr.23794s0790, Bostr.25219s0500, Bostr.2392s0064
7. acetyl-CoA + H2O + oxaloacetate => citrate + coenzyme A + H+ (EC 2.3.3.3, 2.3.3.16, 2.3.3.1)
   enzyme: citrate synthase, encoded by Bostr.29344s0016, Bostr.25993s0331, Bostr.25993s0504, Bostr.20903s0115, Bostr.20903s0116
   follows step 12
8. citrate <=> cis-aconitate + H2O (EC 4.2.1.3)
   enzyme: aconitase, encoded by Bostr.7867s0520, Bostr.7867s1447, Bostr.24399s0061, Bostr.29044s0060
9. cis-aconitate + H2O <=> D-threo-isocitrate (EC 4.2.1.3)
   enzyme: aconitase, encoded by Bostr.7867s0520, Bostr.7867s1447, Bostr.24399s0061, Bostr.29044s0060
10. D-threo-isocitrate => glyoxylate + succinate (EC 4.1.3.1)
   enzyme: isocitrate lyase, encoded by Bostr.19424s0473
11. acetyl-CoA + H2O + glyoxylate => H+ + (S)-malate + coenzyme A (EC 2.3.3.9)
   enzyme: malate synthase A, encoded by Bostr.2128s0062
12. (S)-malate + NAD+ <=> oxaloacetate + NADH + H+ (EC 1.1.1.37)
   enzyme: malate dehydrogenase, encoded by Bostr.17540s0001, Bostr.18351s0444, Bostr.10064s0048, Bostr.13083s0038, Bostr.20055s0070, Bostr.18473s0219, Bostr.19427s0045, Bostr.26675s0313, Bostr.29827s0233, Bostr.13129s0026, Bostr.26833s0589, Bostr.26833s0419, Bostr.20129s0540, Bostr.3148s0138, Bostr.0124s0116
13. an electron-transfer quinone + succinate [in] <=> an electron-transfer quinol + fumarate [in] (EC 1.3.5.1; location: inner membrane (sensu Gram-negative Bacteria))
   enzyme: succinate dehydrogenase, encoded by Bostr.26092s0001, Bostr.18351s0311, Bostr.9638s0049, Bostr.0556s0419, Bostr.18473s0169, Bostr.25993s0130, Bostr.25993s0116, Bostr.7200s0066, Bostr.0568s0095, Bostr.0568s0275, Bostr.0568s0549, Bostr.10040s0293, Bostr.25463s0131, Bostr.15654s0090, Bostr.25219s0096, Bostr.23954s0002, Bostr.13129s0032, Bostr.3359s0156
   follows step 10
14. oxaloacetate + ATP <=> CO2 + phosphoenolpyruvate + ADP (EC 4.1.1.49)
   enzyme: phosphoenolpyruvate carboxykinase (ATP), encoded by Bostr.2570s0249, Bostr.0568s0218, Bostr.25542s0233
   follows step 12

Genes (64): Bostr.15774s0238, Bostr.15774s0237, Bostr.15774s0236, Bostr.25993s0005, Bostr.30275s0135, Bostr.0568s0281, Bostr.0568s0448, Bostr.25219s0325, Bostr.25219s0328, Bostr.6864s0064, Bostr.7867s0741, Bostr.22252s0351, Bostr.30275s0141, Bostr.28625s0191, Bostr.23794s0790, Bostr.25219s0500, Bostr.2392s0064, Bostr.29344s0016, Bostr.25993s0331, Bostr.25993s0504, Bostr.20903s0115, Bostr.20903s0116, Bostr.7867s0520, Bostr.7867s1447, Bostr.24399s0061, Bostr.29044s0060, Bostr.19424s0473, Bostr.2128s0062, Bostr.17540s0001, Bostr.18351s0444, Bostr.10064s0048, Bostr.13083s0038, Bostr.20055s0070, Bostr.18473s0219, Bostr.19427s0045, Bostr.26675s0313, Bostr.29827s0233, Bostr.13129s0026, Bostr.26833s0589, Bostr.26833s0419, Bostr.20129s0540, Bostr.3148s0138, Bostr.0124s0116, Bostr.26092s0001, Bostr.18351s0311, Bostr.9638s0049, Bostr.0556s0419, Bostr.18473s0169, Bostr.25993s0130, Bostr.25993s0116, Bostr.7200s0066, Bostr.0568s0095, Bostr.0568s0275, Bostr.0568s0549, Bostr.10040s0293, Bostr.25463s0131, Bostr.15654s0090, Bostr.25219s0096, Bostr.23954s0002, Bostr.13129s0032, Bostr.3359s0156, Bostr.2570s0249, Bostr.0568s0218, Bostr.25542s0233

Pathway name: superpathway of glyoxylate cycle and fatty acid degradation

Identifier: PWY-561
Pathway class: Generation of Precursor Metabolites and Energy
Sub-pathways: glyoxylate cycle; fatty acid β-oxidation II (peroxisome)
Linked pathways: phosphoenolpyruvate -> gluconeogenesis I
Evidence in the reference record: computational

Summary (from the reference record of this pathway):
General Information: This superpathway links the conversion of fatty acids to carbohydrates. The conversion via glyoxylate cycle has been studied primarily in oil seed plants such as castor bean, peanut, sunflower, oilseed rape and the model plant Arabidopsis thaliana where lipids rather than carbohydrates are the major seed storage reserve. In this process fatty acids are converted to soluble carbohydrates, normally sucrose, which is subsequently translocated from lipid storage cells such as seed endosperm to growing seedlings. In some oilseed plants, such as Arabidopsis, which store lipids mainly in cotyledons of embryo instead of in endosperms, the conversion of lipids to sucrose for translocation is less significant. Some evidence suggests that stored lipids are involved in respiration by filling in the TCA cycle with intermediate products of the glyoxylate cycle [PMID 11173291]. At the onset of seed germination, lipids are broken down to fatty acids in the lipid bodies. The derived fatty acids then enter the glyoxysomes, which are specialized form of peroxisomes only present temporarily during seed germination. Within the glyoxysomes, fatty acids are broken down to Acetyl-CoA through fatty acid β-oxidation II (core pathway). Acetyl-CoA then enters the glyoxylate cycle. The net result of the glyoxylate cycle is the conversion of two molecules of acetyl-CoA to one succinate molecule. Succinate is believed to diffuse out of the glyoxysome and is converted to malate in the mitochondrion by sharing some same reactions of the TCA cycle. In the cytosol, malate is further converted to oxaloacetate and enters the gluconeogenesis pathway to produce glucose and ultimately sucrose.
